Organism: Punica granatum
Source: MapMan bin assignment (PLAZA 5.0)

Genes assigned to this bin (3):
- PGR004G2715
- PGR119G1674
- PGR142G2405

MapMan bin: Cell wall organisation > pectin > rhamnogalacturonan I > modification and degradation > rhamnogalacturonan-I O-acetyltransferase (TBL)
Identifier: 21.3.2.2.2
Parent bin: Cell wall organisation > pectin > rhamnogalacturonan I > modification and degradation
